Organism: Pseudoclostridium thermosuccinogenes DSM 5807, genome GCF_002896855.1 (Clostridia); 5 of 8 orthologous groups of one pathway present.

- Zwf, Glucose-6-phosphate dehydrogenase (COG0364; EC 1.1.1.49): CDO33_RS05560 (WP_202849489.1, 501 aa)
  D-glucose 6-phosphate + NADP(+) = 6-phospho-D-glucono-1,5-lactone + NADPH + H(+)
- Pgl, 6-phosphogluconolactonase (COG0363; EC 3.1.1.31): CDO33_RS02175 (WP_103082785.1, 245 aa), CDO33_RS08265 (WP_202849523.1, 257 aa)
  6-phospho-D-glucono-1,5-lactone + H2O = 6-phospho-D-gluconate + H(+)
- Gnd, 6-phosphogluconate dehydrogenase (COG0362; EC 1.1.1.44): CDO33_RS00150 (WP_103082153.1, 468 aa)
  6-phospho-D-gluconate + NADP(+) = D-ribulose 5-phosphate + CO2 + NADPH
- Rpe, Ribulose-5-phosphate 3-epimerase (COG0036; EC 5.1.3.1): CDO33_RS05030 (WP_103080871.1, 218 aa)
  D-ribulose 5-phosphate = D-xylulose 5-phosphate
- RpiB, Ribose 5-phosphate isomerase B (COG0698; EC 5.3.1.6): CDO33_RS06190 (WP_103080259.1, 154 aa), CDO33_RS19325 (WP_103080449.1, 149 aa)
  aldehydo-D-ribose 5-phosphate = D-ribulose 5-phosphate
Not found in this genome: RpiA (COG0120), TktA (COG0021), TalB (COG0176)

Pathway or system: Pentose phosphate pathway.
